EMBL GEMs Halobacillus hunanensis Marseille P3457: Nucleotide Salvage Pathway
Organism: Halobacillus hunanensis Marseille P3457
81 reactions and 44 genes.
The model file names no subsystems; reactions are grouped by the subsystem or pathway that their identifiers have in BiGG, VMH, KEGG or MetaCyc, so a group may be only a fragment of its pathway.

1. Adenylate kinase (ADK1), EC 2.7.4.3
   AMP + ATP <=> 2 ADP  (cytosol)
   Genes: WP_079525167.1

2. ATP amine hydrolysis (spontaneous) (ATPHs), EC 3.5.4.18
   ATP + H+ + H2O => ITP + Ammonium  (cytosol)
   Genes: none (spontaneous)

3. Nucleoside-triphosphatase (ITP) (NTP10), EC 3.6.1.5
   H2O + ITP => H+ + IDP + Phosphate  (cytosol)
   Genes: WP_079529799.1 or WP_079530558.1

4. Nucleoside triphosphate pyrophosphorylase (itp) (NTPP9), EC 3.6.1.8
   H2O + ITP => H+ + IMP + Diphosphate  (cytosol)
   Genes: WP_079524812.1 or WP_079530451.1

5. 5'-nucleotidase (IMP) (NTD11), EC 3.1.3.5
   H2O + IMP => Inosine + Phosphate  (cytosol)
   Genes: WP_079526029.1

6. Inosine hydrolase (INSH), EC 3.2.2.8
   H2O + Inosine => Hypoxanthine + D-Ribose  (cytosol)
   Genes: WP_079529618.1

7. Hypoxanthine phosphoribosyltransferase (Hypoxanthine) (HXPRT), EC 2.4.2.8
   Hypoxanthine + 5-Phospho-alpha-D-ribose 1-diphosphate => IMP + Diphosphate  (cytosol)
   Genes: WP_079524795.1

8. Purine-nucleoside phosphorylase (Inosine) (PUNP5), EC 2.4.2.15
   Inosine + Phosphate <=> Hypoxanthine + Alpha-D-Ribose 1-phosphate  (cytosol)
   Genes: WP_079526892.1 or WP_079530189.1

9. Purine-nucleoside phosphorylase (Deoxyinosine) (PUNP6), EC 2.4.2.4
   Deoxyinosine + Phosphate <=> 2-Deoxy-D-ribose 1-phosphate + Hypoxanthine  (cytosol)
   Genes: WP_079526892.1 or WP_079530189.1

10. Deoxyuridine phosphorylase (DURIPP), EC 2.4.2.4
   Deoxyuridine + Phosphate <=> 2-Deoxy-D-ribose 1-phosphate + Uracil  (cytosol)
   Genes: WP_079530188.1

11. Purine-nucleoside phosphorylase (Deoxyadenosine) (PUNP2), EC 2.4.2.1
   Deoxyadenosine + Phosphate <=> 2-Deoxy-D-ribose 1-phosphate + Adenine  (cytosol)
   Genes: WP_079526892.1 or WP_079530189.1

12. Purine-nucleoside phosphorylase (Deoxyguanosine) (PUNP4), EC 2.4.2.4
   Deoxyguanosine + Phosphate <=> 2-Deoxy-D-ribose 1-phosphate + Guanine  (cytosol)
   Genes: WP_079526892.1 or WP_079530189.1

13. Thymidine phosphorylase (TMDPP), EC 2.4.2.4
   Phosphate + Thymidine <=> 2-Deoxy-D-ribose 1-phosphate + Thymine  (cytosol)
   Genes: WP_079530188.1

14. Guanine deaminase (GUAD), EC 3.5.4.3
   Guanine + H+ + H2O => Ammonium + Xanthine  (cytosol)
   Genes: WP_079527828.1

15. Purine-nucleoside phosphorylase (Xanthosine) (PUNP7), EC 2.4.2.1
   Phosphate + Xanthosine <=> Alpha-D-Ribose 1-phosphate + Xanthine  (cytosol)
   Genes: WP_079526892.1 or WP_079530189.1

16. Purine-nucleoside phosphorylase (Adenosine) (PUNP1), EC 2.4.2.1
   Adenosine + Phosphate <=> Adenine + Alpha-D-Ribose 1-phosphate  (cytosol)
   Genes: WP_079526892.1 or WP_079530189.1

17. Adenine deaminase (ADD), EC 3.5.4.2
   Adenine + H+ + H2O => Hypoxanthine + Ammonium  (cytosol)
   Genes: WP_079525307.1 or WP_079525829.1

18. Adenine phosphoribosyltransferase (ADPT), EC 2.4.2.8
   Adenine + 5-Phospho-alpha-D-ribose 1-diphosphate => AMP + Diphosphate  (cytosol)
   Genes: WP_079530379.1

19. Purine-nucleoside phosphorylase (Guanosine) (PUNP3), EC 2.4.2.15
   Guanosine + Phosphate <=> Guanine + Alpha-D-Ribose 1-phosphate  (cytosol)
   Genes: WP_079526892.1 or WP_079530189.1

20. Guanine phosphoribosyltransferase (GUAPRT), EC 2.4.2.8
   Guanine + 5-Phospho-alpha-D-ribose 1-diphosphate => GMP + Diphosphate  (cytosol)
   Genes: WP_079524795.1

21. Guanylate kinase (GMP:ATP) (GK1), EC 2.7.4.8
   ATP + GMP <=> ADP + GDP  (cytosol)
   Genes: WP_079529791.1

22. 5'-nucleotidase (GMP) (NTD9), EC 3.1.3.5
   GMP + H2O => Guanosine + Phosphate  (cytosol)
   Genes: WP_079526029.1

23. Pyrimidine-nucleoside phosphorylase (uracil) (PYNP2r), EC 2.4.2.3
   Phosphate + Uridine <=> Alpha-D-Ribose 1-phosphate + Uracil  (cytosol)
   Genes: WP_079530188.1

24. Uracil phosphoribosyltransferase (UPPRT), EC 2.4.2.9
   5-Phospho-alpha-D-ribose 1-diphosphate + Uracil => Diphosphate + UMP  (cytosol)
   Genes: WP_079528280.1 or WP_079529775.1

25. 5'-nucleotidase (UMP) (NTD2), EC 3.1.3.5
   H2O + UMP => Phosphate + Uridine  (cytosol)
   Genes: WP_079526029.1

26. Uridine kinase  ATPUridine (URIK1), EC 2.7.1.48
   ATP + Uridine => ADP + H+ + UMP  (cytosol)
   Genes: WP_079530358.1

27. UMP kinase (UMPK), EC 2.7.4.4
   ATP + UMP <=> ADP + UDP  (cytosol)
   Genes: WP_079529873.1 or WP_079530145.1

28. Uridine kinase (GTP:Uridine) (URIK2), EC 2.7.1.48
   GTP + Uridine => GDP + H+ + UMP  (cytosol)
   Genes: WP_079530358.1

29. Xanthine phosphoribosyltransferase (XPPT), EC 2.4.2.8
   5-Phospho-alpha-D-ribose 1-diphosphate + Xanthine => Diphosphate + Xanthosine 5'-phosphate  (cytosol)
   Genes: WP_079524826.1 or WP_079526757.1

30. 5'-nucleotidase (XMP) (NTD10), EC 3.1.3.5
   H2O + Xanthosine 5'-phosphate => Phosphate + Xanthosine  (cytosol)
   Genes: WP_079526029.1

31. Xanthosine hydrolase (XTSNH), EC 3.2.2.1
   H2O + Xanthosine => D-Ribose + Xanthine  (cytosol)
   Genes: WP_079529618.1

32. Cytidylate kinase (CMP) (CYTK1), EC 2.7.4.25
   ATP + CMP <=> ADP + CDP  (cytosol)
   Genes: WP_079530145.1

33. Nucleoside-diphosphate kinase (ATP:CDP) (NDPK3), EC 2.7.4.6
   ATP + CDP <=> ADP + CTP  (cytosol)
   Genes: WP_079530131.1

34. Nucleoside-triphosphatase (CTP) (NTP5), EC 3.6.1.5
   CTP + H2O => CDP + H+ + Phosphate  (cytosol)
   Genes: WP_079529799.1

35. Ribonucleoside-diphosphate reductase (CDP) (RNDR3), EC 1.17.4.1
   CDP + Reduced thioredoxin => DCDP + H2O + Oxidized thioredoxin  (cytosol)
   Genes: WP_079530257.1 or (WP_079525482.1 and WP_079525483.1)

36. Cytidylate kinase (dCMP) (CYTK2), EC 2.7.4.25
   ATP + DCMP <=> ADP + DCDP  (cytosol)
   Genes: WP_079530145.1

37. Nucleoside-diphosphate kinase (ATP:dCDP) (NDPK7), EC 2.7.4.6
   ATP + DCDP <=> ADP + DCTP  (cytosol)
   Genes: WP_079530131.1

38. Nucleoside triphosphate pyrophosphorylase (dctp) (NTPP3), EC 3.6.1.65
   DCTP + H2O => DCMP + H+ + Diphosphate  (cytosol)
   Genes: WP_079524812.1

39. Nucleoside triphosphate pyrophosphorylase (ctp) (NTPP4), EC 3.6.1.8
   CTP + H2O => CMP + H+ + Diphosphate  (cytosol)
   Genes: WP_079524812.1

40. Ribonucleoside triphosphate reductase  CTP (RNTR3), EC 1.17.4.2
   CTP + Reduced thioredoxin => DCTP + H2O + Oxidized thioredoxin  (cytosol)
   Genes: WP_079528983.1

41. Deoxycytidine deaminase (DCYTD), EC 3.5.4.5
   Deoxycytidine + H+ + H2O => Deoxyuridine + Ammonium  (cytosol)
   Genes: WP_079530094.1

42. Deoxyuridine kinase (ATP:Deoxyuridine) (DURIK1), EC 2.7.1.21
   ATP + Deoxyuridine => ADP + DUMP + H+  (cytosol)
   Genes: WP_079529139.1

43. Thymidylate synthase (TMDS), EC 2.1.1.45
   DUMP + 5,10-Methylenetetrahydrofolate => 7,8-Dihydrofolate + DTMP  (cytosol)
   Genes: WP_079530078.1

44. DTMP kinase (DTMPK), EC 2.7.4.9
   ATP + DTMP <=> ADP + DTDP  (cytosol)
   Genes: WP_079524860.1

45. Nucleoside-diphosphate kinase (ATP:dTDP) (NDPK4), EC 2.7.4.6
   ATP + DTDP <=> ADP + DTTP  (cytosol)
   Genes: WP_079530131.1

46. Nucleoside triphosphate pyrophosphorylase (dttp) (NTPP7), EC 3.6.1.19
   DTTP + H2O => DTMP + H+ + Diphosphate  (cytosol)
   Genes: WP_079524812.1

47. Uridylate kinase (dUMP) (URIDK2r), EC 2.7.4.9
   ATP + DUMP <=> ADP + DUDP  (cytosol)
   Genes: WP_079524860.1 or WP_079529873.1 or WP_079530145.1

48. Nucleoside-diphosphate kinase (ATP:dUDP) (NDPK6), EC 2.7.4.6
   ATP + DUDP <=> ADP + DUTP  (cytosol)
   Genes: WP_079530131.1

49. Diguanylate cyclase (DGUNC)
   2 GTP => 2 Diphosphate + Cyclic diguanosine monophosphate  (cytosol)
   Genes: WP_079525450.1 or WP_079526478.1 or WP_079527693.1 or WP_079527728.1 or WP_079528311.1 or WP_079528959.1 or WP_079530417.1

50. GTP amine hydrolysis (spontaneous) (GTPHs)
   GTP + H+ + H2O => Ammonium + XTP  (cytosol)
   Genes: none (spontaneous)

51. Nucleoside triphosphate pyrophosphorylase (xtp) (NTPP11), EC 3.6.1.66
   H2O + XTP => H+ + Diphosphate + Xanthosine 5'-phosphate  (cytosol)
   Genes: WP_079530451.1

52. Linear diguanylate phosphodiesterase (LDGUNPD)
   H2O + 5-Phosphoguanylyl(3->5)guanosine => 2 GMP + H+  (cytosol)

53. Nucleoside-diphosphate kinase (ATP:GDP) (NDPK1), EC 2.7.4.6
   ATP + GDP <=> ADP + GTP  (cytosol)
   Genes: WP_079530131.1

54. Nucleoside-diphosphate kinase (ATP:UDP) (NDPK2), EC 2.7.4.6
   ATP + UDP <=> ADP + UTP  (cytosol)
   Genes: WP_079530131.1

55. Nucleoside triphosphate pyrophosphorylase (utp) (NTPP8), EC 3.6.1.8
   H2O + UTP => H+ + Diphosphate + UMP  (cytosol)
   Genes: WP_079524812.1

56. Ribonucleoside triphosphate reductase  UTP (RNTR4), EC 1.17.4.2
   Reduced thioredoxin + UTP => DUTP + H2O + Oxidized thioredoxin  (cytosol)
   Genes: WP_079528983.1

57. Nicotinate-nucleotide adenylyltransferase (NNATr), EC 2.7.7.18
   ATP + H+ + Nicotinate D-ribonucleotide <=> Deamino-NAD+ + Diphosphate  (cytosol)
   Genes: WP_079527098.1 or WP_079530341.1

58. 5'-nucleotidase (CMP) (NTD4), EC 3.1.3.91
   CMP + H2O => Cytidine + Phosphate  (cytosol)
   Genes: WP_079526029.1

59. Cytidine deaminase (CYTD), EC 3.5.4.5
   Cytidine + H+ + H2O => Ammonium + Uridine  (cytosol)
   Genes: WP_079530094.1

60. ATP:cytidine 5'-phosphotransferase (CYTDK1), EC 2.7.1.48
   ATP + Cytidine => ADP + CMP + H+  (cytosol)
   Genes: WP_079530358.1

61. Cytidine kinase (GTP) (CYTDK2), EC 2.7.1.48
   Cytidine + GTP => CMP + GDP + H+  (cytosol)
   Genes: WP_079530358.1

62. 5'-nucleotidase (AMP) (NTD7), EC 3.1.3.5
   AMP + H2O => Adenosine + Phosphate  (cytosol)
   Genes: WP_079526029.1

63. Adenosine kinase (ADNK1), EC 2.7.1.74
   Adenosine + ATP => ADP + AMP + H+  (cytosol)
   Genes: WP_079529060.1

64. Nucleoside-triphosphatase (GTP) (NTP3), EC 3.6.5.6
   GTP + H2O => GDP + H+ + Phosphate  (cytosol)
   Genes: WP_079529799.1

65. Nucleoside triphosphate pyrophosphorylase (gtp) (NTPP2), EC 3.6.1.8
   GTP + H2O => GMP + H+ + Diphosphate  (cytosol)
   Genes: WP_079524812.1 or WP_079526836.1

66. Nucleoside triphosphate pyrophosphorylase (atp) (NTPP6), EC 3.6.1.8
   ATP + H2O => AMP + H+ + Diphosphate  (cytosol)
   Genes: WP_079524812.1

67. Ribonucleoside-diphosphate reductase (ADP) (RNDR1), EC 1.17.4.1
   ADP + Reduced thioredoxin => DADP + H2O + Oxidized thioredoxin  (cytosol)
   Genes: WP_079530257.1 or (WP_079525482.1 and WP_079525483.1)

68. Deoxyadenylate kinase (DADK), EC 2.7.4.3
   ATP + DAMP <=> ADP + DADP  (cytosol)
   Genes: WP_079525167.1 or WP_079530108.1

69. Nucleoside-diphosphate kinase (ATP:dADP) (NDPK8), EC 2.7.4.6
   ATP + DADP <=> ADP + DATP  (cytosol)
   Genes: WP_079530131.1

70. DATP amine hydrolysis (spontaneous) (DATPHs)
   DATP + H+ + H2O => DITP + Ammonium  (cytosol)
   Genes: none (spontaneous)

71. Nucleoside triphosphate pyrophosphorylase (ditp) (NTPP10), EC 3.6.1.66
   DITP + H2O => DIMP + H+ + Diphosphate  (cytosol)
   Genes: WP_079524812.1 or WP_079530451.1

72. 5'-nucleotidase (dIMP) (NTD12)
   DIMP + H2O => Deoxyinosine + Phosphate  (cytosol)

73. Nucleoside triphosphate pyrophosphorylase (datp) (NTPP5), EC 3.6.1.19
   DATP + H2O => DAMP + H+ + Diphosphate  (cytosol)
   Genes: WP_079524812.1

74. Ribonucleoside-diphosphate reductase (GDP) (RNDR2), EC 1.17.4.1
   GDP + Reduced thioredoxin => DGDP + H2O + Oxidized thioredoxin  (cytosol)
   Genes: WP_079530257.1 or (WP_079525482.1 and WP_079525483.1)

75. Deoxyguanylate kinase (dGMP:ATP) (DGK1), EC 2.7.4.8
   ATP + DGMP <=> ADP + DGDP  (cytosol)
   Genes: WP_079529791.1

76. Nucleoside-diphosphate kinase (ATP:dGDP) (NDPK5), EC 2.7.4.6
   ATP + DGDP <=> ADP + DGTP  (cytosol)
   Genes: WP_079530131.1

77. Nucleoside triphosphate pyrophosphorylase (dgtp) (NTPP1), EC 3.6.1.19
   DGTP + H2O => DGMP + H+ + Diphosphate  (cytosol)
   Genes: WP_079524812.1 or WP_079526836.1

78. Ribonucleoside-diphosphate reductase (UDP) (RNDR4), EC 1.17.4.1
   Reduced thioredoxin + UDP => DUDP + H2O + Oxidized thioredoxin  (cytosol)
   Genes: WP_079530257.1 or (WP_079525482.1 and WP_079525483.1)

79. Ribonucleoside triphosphate reductase  ATP (RNTR1), EC 1.17.4.2
   ATP + Reduced thioredoxin => DATP + H2O + Oxidized thioredoxin  (cytosol)
   Genes: WP_079528983.1

80. Ribonucleoside triphosphate reductase  GTP (RNTR2), EC 1.17.4.2
   GTP + Reduced thioredoxin => DGTP + H2O + Oxidized thioredoxin  (cytosol)
   Genes: WP_079528983.1

81. Thymidine kinase (ATP:thymidine) (TMDK1), EC 2.7.1.21
   ATP + Thymidine => ADP + DTMP + H+  (cytosol)
   Genes: WP_079529139.1

Genes: WP_079525307.1, WP_079525829.1, WP_079525167.1, WP_079529060.1, WP_079530379.1, WP_079530094.1, WP_079530358.1, WP_079530145.1, WP_079530108.1, WP_079529791.1, WP_079525450.1, WP_079526478.1, WP_079527693.1, WP_079527728.1, WP_079528311.1, WP_079528959.1, WP_079530417.1, WP_079524860.1, WP_079529139.1, WP_079530188.1, WP_079527828.1, WP_079524795.1, WP_079529618.1, WP_079530131.1, WP_079527098.1, WP_079530341.1, WP_079526029.1, WP_079529799.1, WP_079530558.1, WP_079524812.1, WP_079526836.1, WP_079530451.1, WP_079526892.1, WP_079530189.1, WP_079530257.1, WP_079525482.1, WP_079525483.1, WP_079528983.1, WP_079530078.1, WP_079529873.1, WP_079528280.1, WP_079529775.1, WP_079524826.1, WP_079526757.1